Protoheme biosynthesis in Ogataea parapolymorpha DL-1

Class: Porphyrin-containing compound metabolism. Proteins placed by automatic annotation (unreviewed entries).

Sub-pathway: protoheme from protoporphyrin-IX
Step 1 of 1: protoporphyrin ferrochelatase (EC 4.98.1.1). Genes: HPODL_04130 (W1QBS8)
  heme b + 2 H(+) = protoporphyrin IX + Fe(2+) [RHEA:22584]
